Pyridoxal 5'-phosphate salvage in Komagataeibacter saccharivorans

Class: Cofactor metabolism. Proteins placed by automatic annotation (unreviewed entries).

Sub-pathway: pyridoxal 5'-phosphate from pyridoxine 5'-phosphate
Step 1 of 1: pyridoxal 5'-phosphate synthase (EC 1.4.3.5). Genes: pdxH (CD178_02335, A0A347WDZ2)
  pyridoxine 5'-phosphate + O2 = pyridoxal 5'-phosphate + H2O2 [RHEA:15149]
  pyridoxamine 5'-phosphate + O2 + H2O = pyridoxal 5'-phosphate + H2O2 + NH4(+) [RHEA:15817]
